# beta-Lactam resistance - Trichophyton verrucosum
KEGG pathway tve01501
Organism: Trichophyton verrucosum (Eukaryotes > Fungi > Ascomycetes > Eurotiomycetes)
Projected from a reference pathway through KEGG orthologs, so not all of it need apply to this organism.
Class: Human Diseases > Drug resistance: antimicrobial

[Genes]
- TRV_05725: beta-glucosidase [K01207; EC 3.2.1.52]
- TRV_07866: hypothetical protein [K01207; EC 3.2.1.52]
